RNA biosynthesis > RNA polymerase II-dependent transcription > transcription initiation > TFIIh basal transcription factor complex > core module > component TFB1
Anthoceros agrestis, MapMan bin assignment (PLAZA 5.0)

Identifier: 15.3.3.5.1.4
Parent bin: RNA biosynthesis > RNA polymerase II-dependent transcription > transcription initiation > TFIIh basal transcription factor complex > core module

Genes assigned to this bin (1):
- AagrBONN_evm.TU.Sc2ySwM_117.3105
